A KEGG organism pathway
Organism: Rana temporaria (common frog) (Eukaryotes > Animals > Amphibians > Anura)
Projected from a reference pathway through KEGG orthologs, so not all of it need apply to this organism.

Genes
  AAAS (120929325): aladin isoform X1 [K14320]
  NUP42 (120940166): nucleoporin NUP42 isoform X1 [K14321]
  GLE1 (120914189): nucleoporin GLE1 [K18723]
  120916194: ATP-dependent RNA helicase DDX19A [K18655; EC 5.6.2.7]
  RAE1 (120919484): mRNA export factor isoform X1 [K14298]
  NUP98 (120928756): LOW QUALITY PROTEIN: nuclear pore complex protein Nup98-Nup96 [K14297]
  NUP214 (120940296): nuclear pore complex protein Nup214 isoform X1 [K14317]
  NUP88 (120926587): nuclear pore complex protein Nup88 [K14318]
  120926499: E3 SUMO-protein ligase RanBP2-like [K12172; EC 2.3.2.-]
  RANGAP1 (120945412): ran GTPase-activating protein 1 isoform X1 [K14319]
  UBE2I (120943431): SUMO-conjugating enzyme UBC9 [K10577]
  SUMO2 (120918480): small ubiquitin-related modifier 2 [K12160]
  SUMO1 (120943741): small ubiquitin-related modifier 1 [K12160]
  SUMO3 (120943845): small ubiquitin-related modifier 3 isoform X1 [K12160]
  NUP160 (120917169): nuclear pore complex protein Nup160 isoform X1 [K14303]
  NUP85 (120918467): nuclear pore complex protein Nup85 isoform X1 [K14304]
  SEC13 (120945018): protein SEC13 homolog [K14004]
  NUP107 (120931993): nuclear pore complex protein Nup107 [K14301]
  SEH1L (120940846): nucleoporin SEH1 isoform X1 [K14299]
  NUP43 (120937404): nucleoporin Nup43 [K14305]
  NUP37 (120932130): nucleoporin Nup37 [K14302]
  120928965: LOW QUALITY PROTEIN: protein ELYS-like [K25129]
  120937586: protein ELYS-like [K25129]
  NUP62CL (120913085): nucleoporin-62 C-terminal-like protein [K14306]
  NUP58 (120929217): nucleoporin p58/p45 isoform X1 [K14307]
  NUP54 (120916514): nucleoporin p54 isoform X1 [K14308]
  NUP205 (120932872): LOW QUALITY PROTEIN: nuclear pore complex protein Nup205 [K14310]
  NUP188 (120914168): nucleoporin NUP188 isoform X1 [K14311]
  NUP155 (120927678): nuclear pore complex protein Nup155 [K14312]
  NUP93 (120917702): nuclear pore complex protein Nup93 [K14309]
  NUP35 (120943940): nucleoporin NUP35 [K14313]
  NDC1 (120945909): nucleoporin NDC1 [K14315]
  NUP210 (120945298): nuclear pore membrane glycoprotein 210 [K14314]
  POM121 (120927570): nuclear envelope pore membrane protein POM 121 [K14316]
  TMEM33 (120923808): transmembrane protein 33 [K20724]
  TPR (120921884): nucleoprotein TPR isoform X1 [K09291]
  NUP50 (120932932): nuclear pore complex protein Nup50 isoform X1 [K14295]
  NUP153 (120940745): nuclear pore complex protein Nup153 isoform X1 [K14296]
  KPNA1 (120928083): importin subunit alpha-5 isoform X1 [K23940]
  120915283: importin subunit alpha-1-like [K15043]
  KPNA7 (120943648): importin subunit alpha-8 isoform X1 [K15043]
  KPNA3 (120929085): importin subunit alpha-4 isoform X1 [K23583]
  120943987: importin subunit alpha-3-like [K23583]
  KPNA4 (120936714): importin subunit alpha-3 [K23583]
  KPNA6 (120926822): importin subunit alpha-7 isoform X1 [K15042]
  KPNB1 (120918455): importin subunit beta-1 [K14293]
  TNPO1 (120930111): transportin-1 isoform X1 [K18752]
  TNPO2 (120933368): transportin-2 isoform X1 [K18727]
  TNPO3 (120931611): transportin-3 isoform X1 [K15436]
  IPO4 (120941339): importin-4 [K20221]
  IPO5 (120926318): importin-5 [K20222]
  IPO7 (120916952): importin-7 [K20223]
  IPO8 (120932814): importin-8 [K18755]
  IPO9 (120927279): importin-9 isoform X1 [K20224]
  IPO11 (120929158): importin-11 [K25201]
  120922736: importin-13-like [K25202]
  SNUPN (120931485): snurportin-1 [K13151]
  XPO1 (120937700): LOW QUALITY PROTEIN: exportin-1 [K14290]
  CSE1L (120918953): exportin-2 [K18423]
  XPOT (120932018): exportin-T [K14288]
  XPO4 (120929236): exportin-4 isoform X1 [K25203]
  XPO5 (120938071): exportin-5 isoform X1 [K14289]
  XPO6 (120943322): exportin-6 [K25204]
  XPO7 (120933127): exportin-7 isoform X1 [K18460]
  120941026: GTP-binding nuclear protein Ran [K07936]
  RAN (120935402): GTP-binding nuclear protein Ran [K07936]
  120937035: elongation factor 1-alpha, somatic form [K03231]
  EEF1A2 (120919606): elongation factor 1-alpha 2 [K03231]
  120941531: elongation factor 1-alpha [K03231]
  120926782: elongation factor 1-alpha, oocyte form [K03231]
  PHAX (120932315): phosphorylated adapter RNA export protein [K14291]
  NCBP1 (120946251): nuclear cap-binding protein subunit 1 [K12882]
  NCBP2 (120935668): nuclear cap-binding protein subunit 2 [K12883]
  NMD3 (120936716): 60S ribosomal export protein NMD3 [K07562]
  RBM8A (120920488): RNA-binding protein 8A [K12876]
  MAGOH (120945906): protein mago nashi homolog [K12877]
  CASC3 (120918794): protein CASC3 isoform X1 [K14323]
  SAP18 (120929234): histone deacetylase complex subunit SAP18 [K14324]
  RNPS1 (120943373): RNA-binding protein with serine-rich domain 1 isoform X1 [K14325]
  PNN (120920996): pinin [K13114]
  ALYREF (120918921): THO complex subunit 4 [K12881]
  UPF1 (120913284): regulator of nonsense transcripts 1 isoform X1 [K14326; EC 5.6.2.5, 5.6.2.3]
  UPF2 (120931698): LOW QUALITY PROTEIN: regulator of nonsense transcripts 2 [K14327]
  UPF3B (120913700): regulator of nonsense transcripts 3B isoform X1 [K14328]
  UPF3A (120926457): regulator of nonsense transcripts 3A isoform X1 [K14328]
  NXF1 (120917577): nuclear RNA export factor 1 isoform X1 [K14284]
  NXT2 (120913722): NTF2-related export protein 2 [K14285]
  DDX39B (120913263): spliceosome RNA helicase DDX39B [K12812; EC 5.6.2.7]
  SRRM1 (120926872): serine/arginine repetitive matrix protein 1 isoform X1 [K13171]
  PYM1 (120929513): partner of Y14 and mago isoform X1 [K14294]
  THOC1 (120940908): THO complex subunit 1 isoform X1 [K12878]
  THOC2 (120913745): THO complex subunit 2 [K12879]
  THOC5 (120939427): THO complex subunit 5 homolog [K13174]
  THOC6 (120942898): THO complex subunit 6 homolog [K13175]
  120939290: THO complex subunit 7 homolog [K13176]
  THOC7 (120945197): THO complex subunit 7 homolog [K13176]
  THOC3 (120932228): THO complex subunit 3 isoform X1 [K12880]

This pathway is Nucleocytoplasmic transport - Rana temporaria (common frog).
KEGG pathway rtem03013
Class: Genetic Information Processing > Translation

The exchange of molecules between the nucleus and cytoplasm is mediated through nuclear pore complexes (NPCs) embedded in the nuclear envelope. The NPC is composed of highly conserved, distinct structural modules: the inner pore ring, the cytoplasmic and nuclear rings as well as the cytoplasmic filaments and the nuclear basket. Nuclear transport receptors (e.g. importins and exportins) mediate translocation of cargos through the NPC. Cargo proteins harbouring a nuclear export signal (NES) bind to exportins and Ran-GTP to form an export complex in the nucleoplasm. Nuclear export of bulk mRNA is provided by the non-karyopherin transport proteins TAP-p15 in a Ran-GTP-independent manner. Several EJC factors are known to function in mRNA export.

Related pathways
  mRNA surveillance pathway
